A KEGG organism pathway
Organism: Paraburkholderia phenoliruptrix (Prokaryotes > Bacteria > Betaproteobacteria > Paraburkholderia)
The steps and any description are KEGG's general ones. This genome's genes are matched to them by orthology.

## Reactions
Anthraniloyl-CoA => 2-Methylquinolin-4-ol. Anthraniloyl-CoA + 2 Malonyl-CoA <=> 2-Methylquinolin-4-ol + 3 CO2 + 3 CoA (R12049, EC 2.3.1.-). Catalysed by acyl carrier protein: BUPH_03120, BUPH_03263, BUPH_03264, BUPH_03790.
Phosphoenolpyruvate <=> 3-Phosphonopyruvate (R00661, EC 5.4.2.9). Catalysed by phosphoenolpyruvate phosphomutase: BUPH_05878.
3-Phosphonopyruvate => Phosphonoacetaldehyde. 3-Phosphonopyruvate <=> Phosphonoacetaldehyde + CO2 (R04053, EC 4.1.1.82). Catalysed by phosphonopyruvate decarboxylase: BUPH_05877.

## Compounds on the reference map, across all species
ATP; Pyruvate; Acetyl-CoA; L-Glutamate; 2-Oxoglutarate; Oxaloacetate; L-Aspartate; FMN; L-Arginine; L-Serine; Phosphoenolpyruvate; L-Ornithine; L-Tyrosine; Malonyl-CoA; D-Fructose 6-phosphate; Nitrite; D-Glucose 6-phosphate; Anthranilate; Isopentenyl diphosphate; 3-Phospho-D-glycerate; Chorismate; Prephenate; D-Erythrose 4-phosphate; Geranylgeranyl diphosphate; L-Aspartate 4-semialdehyde; trans,trans-Farnesyl diphosphate; O-Acetyl-L-serine; O-Phospho-L-serine; 3-(4-Hydroxyphenyl)pyruvate; Puromycin; Pentalenene; Anthraniloyl-CoA; 3-Phosphonopyruvate; Phosphonoacetaldehyde; L-2,3-Diaminopropanoate; N(omega)-Hydroxyarginine; 2-Hydroxyethylphosphonate; (S)-2-Hydroxypropylphosphonate; Fosfomycin; 3'-Keto-3'-deoxy-ATP; 3'-Keto-3'-deoxy-AMP; 3'-Amino-3'-deoxy-AMP; N6,N6,O-Tridemethylpuromycin-5'-phosphate; N-Acetyl-N6,N6,O-tridemethylpuromycin-5'-phosphate; N-Acetyl-N6,O-didemethylpuromycin-5'-phosphate; N-Acetyl-O-demethylpuromycin-5'-phosphate; N-Acetyl-O-demethylpuromycin; N-Acetylpuromycin; Hydroxyurea; Cycloserine; Fumagillin; Aurachin D; 3-Amino-4-hydroxybenzoate; Kanosamine; Kanosamine 6-phosphate; Terpentetriene; Terpentedienyl diphosphate; Pentalen-13-al; Pentalenolactone F; Pentalenolactone D; 1-Deoxy-11-oxopentalenate; Neopentalenolactone D; 1-Deoxy-11beta-hydroxypentalenate; 1-Deoxypentalenate; Pentalenate; Pentalenolactone; O-Ureido-L-serine; O-Ureido-D-serine; 3-Dehydro-D-glucose 6-phosphate; L-Dihydroanticapsin; L-Anticapsin; Bacilysin; 3-[(4R)-4-Hydroxycyclohexa-1,5-dien-1-yl]-2-oxopropanoate; N3-Fumaroyl-L-2,3-diaminopropanoate; Dapdiamide A; Dapdiamide B; Dapdiamide C; 3-{[(2E)-4-Amino-4-oxobut-2-enoyl]amino}-L-alanine; 3-[(1E,4R)-4-Hydroxycyclohex-2-en-1-ylidene]-2-oxopropanoate; (3E)-3-[(1R,5R,6S)-5-Hydroxy-7-oxabicyclo[4.1.0]heptan-2-ylidene]-2-oxopropanoate; 3-[(1R,2S,5R,6S)-5-Hydroxy-7-oxabicyclo[4.1.0]heptan-2-yl]-2-oxopropanoate; Terpentecin; Aurachin B; 4-Hydroxy-2-methyl-3-oxo-4-[(2E,6E)-farnesyl]-3,4-dihydroquinoline 1-oxide; Aurachin C; N-[(2S)-2-Amino-2-carboxyethyl]-L-glutamate; 8-Amino-8-demethylriboflavin; Roseoflavin; 8-Demethyl-8-(methylamino)riboflavin; 8-Demethyl-8-formylriboflavin 5'-phosphate; 8-Carboxy-8-demethylriboflavin 5'-phosphate; 8-Amino-8-demethylriboflavin 5'-phosphate; 2-Methylquinolin-4-ol; Aurachin B epoxide; Aurachin A; Cytidine 5'-{[hydroxy(2-hydroxyethyl)phosphonoyl]phosphate}; Cytidine 5'-({hydroxy[(S)-2-hydroxypropyl]phosphonoyl}phosphate); (2S)-2-Nitrobutanedioate; Cremeomycin; 3-Amino-2-hydroxy-4-methoxybenzoate; 3-Amino-2,4-dihydroxybenzoate; (+)-exo-beta-Bergamotene; Fumagillol; 5-Dehydrofumagillol; 5-Dehydro-6-demethoxyfumagillol; 5-Dehydro-6-demethoxy-6-hydroxyfumagillol; Prefumagillin; Dodecapentaenoyl-[acyl-carrier protein]

Name of this pathway: Biosynthesis of various antibiotics - Paraburkholderia phenoliruptrix
KEGG pathway bpx00998
Class: Metabolism > Biosynthesis of other secondary metabolites

## Related pathways
Glycolysis / Gluconeogenesis; Citrate cycle (TCA cycle); Pentose phosphate pathway; Arginine biosynthesis; Alanine, aspartate and glutamate metabolism; Glycine, serine and threonine metabolism; Phenylalanine, tyrosine and tryptophan biosynthesis; Phosphonate and phosphinate metabolism; Terpenoid backbone biosynthesis
